MapMan bin: Cell cycle organisation > DNA replication > initiation > MCM8-9 auxiliary complex > component MCM9
Species: Gossypium hirsutum
Database: MapMan bin assignment (PLAZA 5.0)
Identifier: 13.2.2.2.2
Parent bin: Cell cycle organisation > DNA replication > initiation > MCM8-9 auxiliary complex

Genes assigned to this bin (2):
- Gohir.A12G016000
- Gohir.D12G016300
